Organism: Oryza alta
Source: MapMan bin assignment (PLAZA 5.0)

CTDK-I protein kinase complex (8):
GWHGAZTO007025 GWHGAZTO015059 GWHGAZTO034624 GWHGAZTO048803 GWHGAZTO059355 GWHGAZTO062720 GWHGAZTO066890 GWHGAZTO083525

Group-I phosphatase (7):
GWHGAZTO006055, GWHGAZTO019710, GWHGAZTO030597, GWHGAZTO030598, GWHGAZTO058358, GWHGAZTO071377, GWHGAZTO080251

Phosphatase (2):
GWHGAZTO034631, GWHGAZTO083541

Group-III phosphatase (11):
GWHGAZTO003967, GWHGAZTO004266, GWHGAZTO027611, GWHGAZTO036211, GWHGAZTO042525, GWHGAZTO056304, GWHGAZTO056607, GWHGAZTO077466, GWHGAZTO085131, GWHGAZTO090217, GWHGAZTO090229

MapMan bin: RNA biosynthesis > RNA polymerase II-dependent transcription > RNA polymerase-II phosphorylation/dephosphorylation
Identifier: 15.3.2
Parent bin: RNA biosynthesis > RNA polymerase II-dependent transcription
Child terms with annotated genes: RNA biosynthesis > RNA polymerase II-dependent transcription > RNA polymerase-II phosphorylation/dephosphorylation > CTDK-I protein kinase complex (8); RNA biosynthesis > RNA polymerase II-dependent transcription > RNA polymerase-II phosphorylation/dephosphorylation > group-I phosphatase (7); RNA biosynthesis > RNA polymerase II-dependent transcription > RNA polymerase-II phosphorylation/dephosphorylation > group-II phosphatase (2); RNA biosynthesis > RNA polymerase II-dependent transcription > RNA polymerase-II phosphorylation/dephosphorylation > group-III phosphatase (11)
